Pyridoxal 5'-phosphate salvage in Nocardioides humilatus

Class: Cofactor metabolism. Proteins placed by automatic annotation (unreviewed entries).

Sub-pathway: pyridoxal 5'-phosphate from pyridoxine 5'-phosphate
Step 1 of 1: pyridoxal 5'-phosphate synthase (EC 1.4.3.5). Genes: pdxH (F0U44_13235, A0A5B1LFH0)
  pyridoxine 5'-phosphate + O2 = pyridoxal 5'-phosphate + H2O2 [RHEA:15149]
  pyridoxamine 5'-phosphate + O2 + H2O = pyridoxal 5'-phosphate + H2O2 + NH4(+) [RHEA:15817]
